NAD(+) biosynthesis in Sulfurospirillum barnesii SES-3

Class: Cofactor biosynthesis. Proteins placed by automatic annotation (unreviewed entries).

Sub-pathway: deamido-NAD(+) from nicotinate D-ribonucleotide
Step 1 of 1: nicotinate-nucleotide adenylyltransferase (EC 2.7.7.18). Genes: rsfS (Sulba_0465, I3XV09)
  nicotinate beta-D-ribonucleotide + ATP + H(+) = deamido-NAD(+) + diphosphate [RHEA:22860]

Sub-pathway: NAD(+) from deamido-NAD(+) (ammonia route)
Step 1 of 1: NAD(+) synthase (EC 6.3.1.5). Genes: nadE (Sulba_1410, I3XXM5)
  deamido-NAD(+) + NH4(+) + ATP = AMP + diphosphate + NAD(+) + H(+) [RHEA:21188]

Sub-pathway: iminoaspartate from L-aspartate (oxidase route)
Step 1 of 1: L-aspartate oxidase (EC 1.4.3.16). Genes: Sulba_0647 (I3XVI1)
  L-aspartate + O2 = iminosuccinate + H2O2 [RHEA:25876]

Not placed at a step:
Other members. Genes: Sulba_0256 (I3XUF9), Sulba_0257 (I3XUG0)
